Quorum sensing - Pseudocoprococcus catus
KEGG pathway cct02024
Organism: Pseudocoprococcus catus (Prokaryotes > Bacteria > Clostridia > Pseudocoprococcus)
Genes are placed on KEGG's reference pathway by orthology. The organism may not use every step.
Class: Cellular Processes > Cellular community - prokaryotes

Interactions and regulation (reference wiring, genes placed by orthology)
- CC1_33550 [luxS] is linked to R-THMF (relation type not given).
- CC1_02440 [nisK] activates CC1_02430 [nisR] by phosphorylation.
- CC1_02430 [nisR] induces expression of CC1_02440 [nisK], CC1_02430 [nisR], CC1_02400 [nisF], CC1_02410 [nisE] and CC1_02420 [nisG].

Genes
- CC1_33550: LuxS protein involved in autoinducer AI2 synthesis [K07173; EC 4.4.1.21]
- CC1_00680: 3-deoxy-D-arabinoheptulosonate-7-phosphate synthase [K01626; EC 2.5.1.54]
- CC1_18260: 3-deoxy-D-arabinoheptulosonate-7-phosphate synthase [K01626; EC 2.5.1.54]
- CC1_26620: Response regulators consisting of a CheY-like receiver domain and a winged-helix DNA-binding domain [K07667]
- CC1_05830: ABC-type Fe3+ transport system, periplasmic component [K02055]
- CC1_05850: ABC-type spermidine/putrescine transport system, permease component II [K02053]
- CC1_05840: ABC-type uncharacterized transport system, permease component [K02054]
- CC1_05860: ABC-type spermidine/putrescine transport systems, ATPase components [K02052]
- CC1_13110: amino acid/amide ABC transporter substrate-binding protein, HAAT family (TC 3.A.1.4.-) [K01999]
- CC1_13120: amino acid/amide ABC transporter membrane protein 1, HAAT family (TC 3.A.1.4.-) [K01997]
- CC1_13140: amino acid/amide ABC transporter ATP-binding protein 1, HAAT family (TC 3.A.1.4.-) [K01995]
- CC1_13150: amino acid/amide ABC transporter ATP-binding protein 2, HAAT family (TC 3.A.1.4.-) [K01996]
- CC1_16220: diaminohydroxyphosphoribosylaminopyrimidine deaminase/5-amino-6-(5-phosphoribosylamino)uracil reductase [K11752; EC 3.5.4.26, 1.1.1.193]
- CC1_23890: Uncharacterized protein conserved in bacteria [K09936]
- CC1_28210: ABC-type oligopeptide transport system, periplasmic component [K15580]
- CC1_28180: ABC-type dipeptide/oligopeptide/nickel transport systems, permease components [K15582]
- CC1_28190: ABC-type dipeptide/oligopeptide/nickel transport system, ATPase component [K15583]
- CC1_27510: oligopeptide/dipeptide ABC transporter, ATP-binding protein, C-terminal domain [K10823]
- CC1_28200: oligopeptide/dipeptide ABC transporter, ATP-binding protein, C-terminal domain [K10823]
- CC1_03400: ABC-type dipeptide transport system, periplasmic component [K02035]
- CC1_03540: ABC-type dipeptide transport system, periplasmic component [K02035]
- CC1_11000: ABC-type dipeptide transport system, periplasmic component [K02035]
- CC1_15980: ABC-type dipeptide transport system, periplasmic component [K02035]
- CC1_24120: ABC-type dipeptide transport system, periplasmic component [K02035]
- CC1_24200: ABC-type dipeptide transport system, periplasmic component [K02035]
- CC1_27470: ABC-type dipeptide transport system, periplasmic component [K02035]
- CC1_28560: ABC-type dipeptide transport system, periplasmic component [K02035]
- CC1_03410: ABC-type dipeptide/oligopeptide/nickel transport systems, permease components [K02033]
- CC1_10980: ABC-type dipeptide/oligopeptide/nickel transport systems, permease components [K02033]
- CC1_15990: ABC-type dipeptide/oligopeptide/nickel transport systems, permease components [K02033]
- CC1_24140: ABC-type dipeptide/oligopeptide/nickel transport systems, permease components [K02033]
- CC1_27480: ABC-type dipeptide/oligopeptide/nickel transport systems, permease components [K02033]
- CC1_28570: ABC-type dipeptide/oligopeptide/nickel transport systems, permease components [K02033]
- CC1_03420: ABC-type dipeptide/oligopeptide/nickel transport systems, permease components [K02034]
- CC1_03560: ABC-type dipeptide/oligopeptide/nickel transport systems, permease components [K02034]
- CC1_10990: ABC-type dipeptide/oligopeptide/nickel transport systems, permease components [K02034]
- CC1_16000: ABC-type dipeptide/oligopeptide/nickel transport systems, permease components [K02034]
- CC1_24160: ABC-type dipeptide/oligopeptide/nickel transport systems, permease components [K02034]
- CC1_27490: ABC-type dipeptide/oligopeptide/nickel transport systems, permease components [K02034]
- CC1_28580: ABC-type dipeptide/oligopeptide/nickel transport systems, permease components [K02034]
- CC1_03580: oligopeptide/dipeptide ABC transporter, ATP-binding protein, C-terminal domain [K02031]
- CC1_11010: ABC-type dipeptide/oligopeptide/nickel transport system, ATPase component [K02031]
- CC1_16010: ATPase components of various ABC-type transport systems, contain duplicated ATPase [K02031]
- CC1_24110: ABC-type dipeptide/oligopeptide/nickel transport system, ATPase component [K02031]
- CC1_24190: oligopeptide/dipeptide ABC transporter, ATP-binding protein, C-terminal domain [K02031]
- CC1_27500: oligopeptide/dipeptide ABC transporter, ATP-binding protein, C-terminal domain [K02031]
- CC1_03590: oligopeptide/dipeptide ABC transporter, ATP-binding protein, C-terminal domain [K02032]
- CC1_11020: ATPase components of various ABC-type transport systems, contain duplicated ATPase [K02032]
- CC1_24180: ATPase components of various ABC-type transport systems, contain duplicated ATPase [K02032]
- CC1_28550: oligopeptide/dipeptide ABC transporter, ATP-binding protein, C-terminal domain [K02032]
- CC1_24800: protein translocase subunit secF/protein translocase subunit secD [K12257]
- CC1_12990: preprotein translocase, SecE subunit, bacterial [K03073]
- CC1_18670: protein translocase, SecG subunit [K03075]
- CC1_13860: protein translocase subunit secY/sec61 alpha [K03076]
- CC1_24860: protein translocase subunit yajC [K03210]
- CC1_16070: protein translocase subunit secA [K03070; EC 7.4.2.8]
- CC1_17260: signal recognition particle-docking protein FtsY [K03110]
- CC1_17340: signal recognition particle protein [K03106; EC 3.6.5.4]
- CC1_01300: sporulation transcription factor Spo0A [K07699]
- CC1_02440: Signal transduction histidine kinase [K20487; EC 2.7.13.3]
- CC1_02430: Response regulators consisting of a CheY-like receiver domain and a winged-helix DNA-binding domain [K20488]
- CC1_02400: ABC-type multidrug transport system, ATPase component [K20490]
- CC1_02410: hypothetical protein [K20491]
- CC1_02420: hypothetical protein [K20492]
